One subsystem of AGORA2 Lactobacillus casei ERR2221291, a genome-scale metabolic model of Lactobacillus casei ERR2221291, version 2.01: 157 reactions and 180 genes (part 1 of 2).
Reactions are grouped by the subsystem they have in other AGORA2 strains.

reaction | equation | compartment | EC | gene rule | PMID
meso-2,6-Diaminoheptanedioate transport via proton symport, reversible | meso-2,6-Diaminoheptanedioate [extracellular] + H+ [extracellular] <=> meso-2,6-Diaminoheptanedioate [cytoplasm] + H+ [cytoplasm] | several | - | - | -
4-aminobenzoic acid transport via proton symport | 4-Aminobenzoate [extracellular] + H+ [extracellular] => 4-Aminobenzoate [cytoplasm] + H+ [cytoplasm] | several | - | - | -
4-Hydroxybenzoate transport via proton symport | 4-hydroxybenzoate [extracellular] + H+ [extracellular] <=> 4-hydroxybenzoate [cytoplasm] + H+ [cytoplasm] | several | - | - | -
Transport of 4-Aminobutyrate  via Proton Symport, Reversible | 4-Aminobutanoate [extracellular] + H+ [extracellular] <=> 4-Aminobutanoate [cytoplasm] + H+ [cytoplasm] | several | - | - | -
Acetaldehyde Reversible Transport | Acetaldehyde [extracellular] <=> Acetaldehyde [cytoplasm] | several | - | - | -
N-Acetyl-D-glucosamine transport via PEP:Pyr PTS | N-acetyl-D-glucosamine [extracellular] + Phosphoenolpyruvate [cytoplasm] => N-acetyl-D-glucosamine 6-phosphate(2-) [cytoplasm] + Pyruvate [cytoplasm] | several | 2.7.1.69 | unknown genes and ERR2221291.contigs.RAST.CDS.2340 | -
acetate transporter | Acetate [extracellular] <=> Acetate [cytoplasm] | several | - | - | -
L-alanyl-L-aspartate transport via ABC system | L-alanyl-L-aspartate [extracellular] + ATP [cytoplasm] + H2O [cytoplasm] => ADP [cytoplasm] + L-alanyl-L-aspartate [cytoplasm] + H+ [cytoplasm] + phosphate [cytoplasm] | several | - | ERR2221291.contigs.RAST.CDS.2489 or ERR2221291.contigs.RAST.CDS.3062 or ERR2221291.contigs.RAST.CDS.1239 or ERR2221291.contigs.RAST.CDS.2491 or ERR2221291.contigs.RAST.CDS.1242 or ERR2221291.contigs.RAST.CDS.3064 or ERR2221291.contigs.RAST.CDS.2488 or ERR2221291.contigs.RAST.CDS.1240 or ERR2221291.contigs.RAST.CDS.3063 or ERR2221291.contigs.RAST.CDS.3066 or ERR2221291.contigs.RAST.CDS.558 or ERR2221291.contigs.RAST.CDS.2492 or ERR2221291.contigs.RAST.CDS.1244 or ERR2221291.contigs.RAST.CDS.2887 or ERR2221291.contigs.RAST.CDS.1860 or ERR2221291.contigs.RAST.CDS.2037 | -
L-alanyl-L-glutamine transport via ABC system | L-alanyl-L-glutamine [extracellular] + ATP [cytoplasm] + H2O [cytoplasm] => ADP [cytoplasm] + L-alanyl-L-glutamine [cytoplasm] + H+ [cytoplasm] + phosphate [cytoplasm] | several | - | ERR2221291.contigs.RAST.CDS.3062 or ERR2221291.contigs.RAST.CDS.1239 or ERR2221291.contigs.RAST.CDS.2489 or ERR2221291.contigs.RAST.CDS.3064 or ERR2221291.contigs.RAST.CDS.1242 or ERR2221291.contigs.RAST.CDS.2491 or ERR2221291.contigs.RAST.CDS.1240 or ERR2221291.contigs.RAST.CDS.3063 or ERR2221291.contigs.RAST.CDS.2488 or ERR2221291.contigs.RAST.CDS.3066 or ERR2221291.contigs.RAST.CDS.558 or ERR2221291.contigs.RAST.CDS.2492 or ERR2221291.contigs.RAST.CDS.1244 or ERR2221291.contigs.RAST.CDS.2887 or ERR2221291.contigs.RAST.CDS.1860 or ERR2221291.contigs.RAST.CDS.2037 | -
L-alanyl-L-glutamate transport via ABC system | L-alanyl-L-glutamate [extracellular] + ATP [cytoplasm] + H2O [cytoplasm] => ADP [cytoplasm] + L-alanyl-L-glutamate [cytoplasm] + H+ [cytoplasm] + phosphate [cytoplasm] | several | - | ERR2221291.contigs.RAST.CDS.2489 or ERR2221291.contigs.RAST.CDS.1239 or ERR2221291.contigs.RAST.CDS.3062 or ERR2221291.contigs.RAST.CDS.2491 or ERR2221291.contigs.RAST.CDS.1242 or ERR2221291.contigs.RAST.CDS.3064 or ERR2221291.contigs.RAST.CDS.3063 or ERR2221291.contigs.RAST.CDS.1240 or ERR2221291.contigs.RAST.CDS.2488 or ERR2221291.contigs.RAST.CDS.2492 or ERR2221291.contigs.RAST.CDS.3066 or ERR2221291.contigs.RAST.CDS.558 or ERR2221291.contigs.RAST.CDS.1244 or ERR2221291.contigs.RAST.CDS.1860 or ERR2221291.contigs.RAST.CDS.2887 or ERR2221291.contigs.RAST.CDS.2037 | -
L-alanylglycine transport via ABC system | L-alanylglycine [extracellular] + ATP [cytoplasm] + H2O [cytoplasm] => ADP [cytoplasm] + L-alanylglycine [cytoplasm] + H+ [cytoplasm] + phosphate [cytoplasm] | several | - | ERR2221291.contigs.RAST.CDS.3062 or ERR2221291.contigs.RAST.CDS.1239 or ERR2221291.contigs.RAST.CDS.2489 or ERR2221291.contigs.RAST.CDS.2491 or ERR2221291.contigs.RAST.CDS.3064 or ERR2221291.contigs.RAST.CDS.1242 or ERR2221291.contigs.RAST.CDS.3063 or ERR2221291.contigs.RAST.CDS.1240 or ERR2221291.contigs.RAST.CDS.2488 or ERR2221291.contigs.RAST.CDS.3066 or ERR2221291.contigs.RAST.CDS.558 or ERR2221291.contigs.RAST.CDS.2492 or ERR2221291.contigs.RAST.CDS.1244 or ERR2221291.contigs.RAST.CDS.2887 or ERR2221291.contigs.RAST.CDS.1860 or ERR2221291.contigs.RAST.CDS.2037 | -
L-alanyl-L-histidine transport via ABC system | L-alanyl-L-histidine [extracellular] + ATP [cytoplasm] + H2O [cytoplasm] => ADP [cytoplasm] + L-alanyl-L-histidine [cytoplasm] + H+ [cytoplasm] + phosphate [cytoplasm] | several | - | ERR2221291.contigs.RAST.CDS.2489 or ERR2221291.contigs.RAST.CDS.1239 or ERR2221291.contigs.RAST.CDS.3062 or ERR2221291.contigs.RAST.CDS.2491 or ERR2221291.contigs.RAST.CDS.3064 or ERR2221291.contigs.RAST.CDS.1242 or ERR2221291.contigs.RAST.CDS.3063 or ERR2221291.contigs.RAST.CDS.1240 or ERR2221291.contigs.RAST.CDS.2488 or ERR2221291.contigs.RAST.CDS.2887 or ERR2221291.contigs.RAST.CDS.1860 or ERR2221291.contigs.RAST.CDS.2037 or ERR2221291.contigs.RAST.CDS.3066 or ERR2221291.contigs.RAST.CDS.558 or ERR2221291.contigs.RAST.CDS.2492 or ERR2221291.contigs.RAST.CDS.1244 | -
L-alanyl-L-leucine transport via ABC system | L-alanyl-L-leucine [extracellular] + ATP [cytoplasm] + H2O [cytoplasm] => ADP [cytoplasm] + L-alanyl-L-leucine [cytoplasm] + H+ [cytoplasm] + phosphate [cytoplasm] | several | - | ERR2221291.contigs.RAST.CDS.2489 or ERR2221291.contigs.RAST.CDS.3062 or ERR2221291.contigs.RAST.CDS.1239 or ERR2221291.contigs.RAST.CDS.1242 or ERR2221291.contigs.RAST.CDS.3064 or ERR2221291.contigs.RAST.CDS.2491 or ERR2221291.contigs.RAST.CDS.2488 or ERR2221291.contigs.RAST.CDS.1240 or ERR2221291.contigs.RAST.CDS.3063 or ERR2221291.contigs.RAST.CDS.1244 or ERR2221291.contigs.RAST.CDS.2492 or ERR2221291.contigs.RAST.CDS.558 or ERR2221291.contigs.RAST.CDS.3066 or ERR2221291.contigs.RAST.CDS.2037 or ERR2221291.contigs.RAST.CDS.1860 or ERR2221291.contigs.RAST.CDS.2887 | -
L-alanyl-L-threonine transport via ABC system | L-alanyl-L-threonine [extracellular] + ATP [cytoplasm] + H2O [cytoplasm] => ADP [cytoplasm] + L-alanyl-L-threonine [cytoplasm] + H+ [cytoplasm] + phosphate [cytoplasm] | several | - | ERR2221291.contigs.RAST.CDS.2489 or ERR2221291.contigs.RAST.CDS.1239 or ERR2221291.contigs.RAST.CDS.3062 or ERR2221291.contigs.RAST.CDS.2491 or ERR2221291.contigs.RAST.CDS.1242 or ERR2221291.contigs.RAST.CDS.3064 or ERR2221291.contigs.RAST.CDS.1240 or ERR2221291.contigs.RAST.CDS.3063 or ERR2221291.contigs.RAST.CDS.2488 or ERR2221291.contigs.RAST.CDS.2037 or ERR2221291.contigs.RAST.CDS.2887 or ERR2221291.contigs.RAST.CDS.1860 or ERR2221291.contigs.RAST.CDS.1244 or ERR2221291.contigs.RAST.CDS.3066 or ERR2221291.contigs.RAST.CDS.558 or ERR2221291.contigs.RAST.CDS.2492 | -
L-Alanine Reversible Transport via Proton Symport | L-alanine [extracellular] + H+ [extracellular] <=> L-alanine [cytoplasm] + H+ [cytoplasm] | several | - | - | -
arbutin transport via PEP:Pyr PTS | Arbutin [extracellular] + Phosphoenolpyruvate [cytoplasm] => Arbutin 6-phosphate [cytoplasm] + Pyruvate [cytoplasm] | several | - | unknown gene and (ERR2221291.contigs.RAST.CDS.67 or ERR2221291.contigs.RAST.CDS.970 or ERR2221291.contigs.RAST.CDS.277) and (ERR2221291.contigs.RAST.CDS.67 or ERR2221291.contigs.RAST.CDS.277 or ERR2221291.contigs.RAST.CDS.970) and (ERR2221291.contigs.RAST.CDS.277 or ERR2221291.contigs.RAST.CDS.970 or ERR2221291.contigs.RAST.CDS.67) and ERR2221291.contigs.RAST.CDS.2340 | -
L-arabinose transport via ABC system | L-arabinose [extracellular] + ATP [cytoplasm] + H2O [cytoplasm] => ADP [cytoplasm] + L-arabinose [cytoplasm] + H+ [cytoplasm] + phosphate [cytoplasm] | several | 3.6.3.17 | ERR2221291.contigs.RAST.CDS.372 or ERR2221291.contigs.RAST.CDS.384 | -
L-arginine transport via ABC system | L-arginine [extracellular] + ATP [cytoplasm] + H2O [cytoplasm] => ADP [cytoplasm] + L-arginine [cytoplasm] + H+ [cytoplasm] + phosphate [cytoplasm] | several | 3.6.3.21 | - | -
arsenobetaine transport in via ABC system | Arsenobetaine [extracellular] + ATP [cytoplasm] + H2O [cytoplasm] => ADP [cytoplasm] + Arsenobetaine [cytoplasm] + H+ [cytoplasm] + phosphate [cytoplasm] | several | - | unknown gene and ERR2221291.contigs.RAST.CDS.236 and ERR2221291.contigs.RAST.CDS.237 | -
L-asparagine reversible transport via proton symport | L-asparagine [extracellular] + H+ [extracellular] <=> L-asparagine [cytoplasm] + H+ [cytoplasm] | several | - | - | -
L-aspartate reversible transport via proton symport | L-aspartate [extracellular] + H+ [extracellular] <=> L-aspartate [cytoplasm] + H+ [cytoplasm] | several | - | - | -
Biotin transport via ABC system | ATP [cytoplasm] + Biotin [extracellular] + H2O [cytoplasm] => ADP [cytoplasm] + Biotin [cytoplasm] + H+ [cytoplasm] + phosphate [cytoplasm] | several | - | ERR2221291.contigs.RAST.CDS.1350 | -
butanesulfonate transport via ABC system | ATP [cytoplasm] + butanesulfonate [extracellular] + H2O [cytoplasm] => ADP [cytoplasm] + butanesulfonate [cytoplasm] + H+ [cytoplasm] + phosphate [cytoplasm] | several | - | ERR2221291.contigs.RAST.CDS.1075 and unknown gene and ERR2221291.contigs.RAST.CDS.1076 | -
Calcium transport via proton antiport, irreversible | calcium(2+) [extracellular] + H+ [cytoplasm] => calcium(2+) [cytoplasm] + H+ [extracellular] | several | - | - | -
cadmium transport out via ABC system | ATP [cytoplasm] + Cadmium [cytoplasm] + H2O [cytoplasm] => ADP [cytoplasm] + Cadmium [extracellular] + H+ [cytoplasm] + phosphate [cytoplasm] | several | 3.6.3.3, 3.6.3.46 | ERR2221291.contigs.RAST.CDS.2355 or ERR2221291.contigs.RAST.CDS.1929 or ERR2221291.contigs.RAST.CDS.2034 or ERR2221291.contigs.RAST.CDS.293 | -
cadmium transport out via antiport, reversible | Cadmium [cytoplasm] + H+ [extracellular] + potassium [extracellular] <=> Cadmium [extracellular] + H+ [cytoplasm] + potassium [cytoplasm] | several | - | ERR2221291.contigs.RAST.CDS.2287 | -
potassium transport via uniport reversible (facilitated diffusion) | potassium [extracellular] <=> potassium [cytoplasm] | several | - | - | -
Zinc transport out via antiport | H+ [extracellular] + potassium [extracellular] + Zinc [cytoplasm] <=> H+ [cytoplasm] + potassium [cytoplasm] + Zinc [extracellular] | several | - | ERR2221291.contigs.RAST.CDS.2287 | -
zinc transport via ABC system | ATP [cytoplasm] + H2O [cytoplasm] + Zinc [extracellular] => ADP [cytoplasm] + H+ [cytoplasm] + phosphate [cytoplasm] + Zinc [cytoplasm] | several | 3.6.3.5 | ERR2221291.contigs.RAST.CDS.1793 and (ERR2221291.contigs.RAST.CDS.771 or ERR2221291.contigs.RAST.CDS.1794) and (ERR2221291.contigs.RAST.CDS.1045 or ERR2221291.contigs.RAST.CDS.1051) | -
cellobiose transport via PEPPyr PTS | cellobiose [extracellular] + Phosphoenolpyruvate [cytoplasm] => 6-Phospho-beta-D-glucosyl-(1,4)-D-glucose [cytoplasm] + Pyruvate [cytoplasm] | several | - | ((ERR2221291.contigs.RAST.CDS.1611 or ERR2221291.contigs.RAST.CDS.2322 or ERR2221291.contigs.RAST.CDS.2201 or ERR2221291.contigs.RAST.CDS.1046 or ERR2221291.contigs.RAST.CDS.3079 or ERR2221291.contigs.RAST.CDS.2016 or ERR2221291.contigs.RAST.CDS.565) and (ERR2221291.contigs.RAST.CDS.1612 or ERR2221291.contigs.RAST.CDS.2207 or ERR2221291.contigs.RAST.CDS.3075 or ERR2221291.contigs.RAST.CDS.2320 or ERR2221291.contigs.RAST.CDS.2013 or ERR2221291.contigs.RAST.CDS.943)) or ERR2221291.contigs.RAST.CDS.1381 or ERR2221291.contigs.RAST.CDS.1610 or ERR2221291.contigs.RAST.CDS.564 or ERR2221291.contigs.RAST.CDS.2319 or ERR2221291.contigs.RAST.CDS.2206 or ERR2221291.contigs.RAST.CDS.2014 | -
L-cysteinylglycine transport via ABC system | ATP [cytoplasm] + L-cysteinylglycine [extracellular] + H2O [cytoplasm] => ADP [cytoplasm] + L-cysteinylglycine [cytoplasm] + H+ [cytoplasm] + phosphate [cytoplasm] | several | - | ERR2221291.contigs.RAST.CDS.3062 or ERR2221291.contigs.RAST.CDS.1239 or ERR2221291.contigs.RAST.CDS.2489 or ERR2221291.contigs.RAST.CDS.3064 or ERR2221291.contigs.RAST.CDS.1242 or ERR2221291.contigs.RAST.CDS.2491 or ERR2221291.contigs.RAST.CDS.3063 or ERR2221291.contigs.RAST.CDS.1240 or ERR2221291.contigs.RAST.CDS.2488 or ERR2221291.contigs.RAST.CDS.2037 or ERR2221291.contigs.RAST.CDS.2887 or ERR2221291.contigs.RAST.CDS.1860 or ERR2221291.contigs.RAST.CDS.1244 or ERR2221291.contigs.RAST.CDS.3066 or ERR2221291.contigs.RAST.CDS.558 or ERR2221291.contigs.RAST.CDS.2492 | -
choline transport via ABC system | ATP [cytoplasm] + Choline [extracellular] + H2O [cytoplasm] => ADP [cytoplasm] + Choline [cytoplasm] + H+ [cytoplasm] + phosphate [cytoplasm] | several | - | (ERR2221291.contigs.RAST.CDS.1712 or ERR2221291.contigs.RAST.CDS.286) and (ERR2221291.contigs.RAST.CDS.288 or ERR2221291.contigs.RAST.CDS.1714) and ERR2221291.contigs.RAST.CDS.289 and (ERR2221291.contigs.RAST.CDS.1713 or ERR2221291.contigs.RAST.CDS.287) | -
Choline ABC transport | ATP [cytoplasm] + Choline sulfate [extracellular] + H2O [cytoplasm] => ADP [cytoplasm] + Choline sulfate [cytoplasm] + H+ [cytoplasm] + phosphate [cytoplasm] | several | - | (ERR2221291.contigs.RAST.CDS.1712 or ERR2221291.contigs.RAST.CDS.286) and (ERR2221291.contigs.RAST.CDS.288 or ERR2221291.contigs.RAST.CDS.1714) and ERR2221291.contigs.RAST.CDS.289 and (ERR2221291.contigs.RAST.CDS.287 or ERR2221291.contigs.RAST.CDS.1713) | -
CO2 Transporter via Diffusion | CO2 [extracellular] <=> CO2 [cytoplasm] | several | - | - | -
cobalt transport in/out via permease (no H+) | Co2+ [cytoplasm] <=> Co2+ [extracellular] | several | - | ERR2221291.contigs.RAST.CDS.686 or ERR2221291.contigs.RAST.CDS.490 or ERR2221291.contigs.RAST.CDS.1499 | -
L-carnitine transport via ABC system | ATP [cytoplasm] + L-Carnitine [extracellular] + H2O [cytoplasm] => ADP [cytoplasm] + L-Carnitine [cytoplasm] + H+ [cytoplasm] + phosphate [cytoplasm] | several | - | (ERR2221291.contigs.RAST.CDS.1713 or ERR2221291.contigs.RAST.CDS.287) and ERR2221291.contigs.RAST.CDS.289 and (ERR2221291.contigs.RAST.CDS.1712 or ERR2221291.contigs.RAST.CDS.286) and (ERR2221291.contigs.RAST.CDS.288 or ERR2221291.contigs.RAST.CDS.1714) | -
Crotono-betaine ABC transport | ATP [cytoplasm] + crotonobetaine [extracellular] + H2O [cytoplasm] => ADP [cytoplasm] + crotonobetaine [cytoplasm] + H+ [cytoplasm] + phosphate [cytoplasm] | several | - | unknown gene and ERR2221291.contigs.RAST.CDS.237 and ERR2221291.contigs.RAST.CDS.236 | -
L-cysteine reversible transport via proton symport | L-cysteine [extracellular] + H+ [extracellular] <=> L-cysteine [cytoplasm] + H+ [cytoplasm] | several | - | - | -
D-Alanine Transport via Proton Symport | D-alanine [extracellular] + H+ [extracellular] <=> D-alanine [cytoplasm] + H+ [cytoplasm] | several | - | ERR2221291.contigs.RAST.CDS.876 or (unknown gene and ERR2221291.contigs.RAST.CDS.876) | -
2-dehydro-3-deoxy-D-gluconate transport via proton symport, reversible | 2-Dehydro-3-deoxy-D-gluconate [extracellular] + H+ [extracellular] <=> 2-Dehydro-3-deoxy-D-gluconate [cytoplasm] + H+ [cytoplasm] | several | - | ERR2221291.contigs.RAST.CDS.2140 | -
Dextrin uptake via ABC transporter | ATP [cytoplasm] + Dextrin [extracellular] + H2O [cytoplasm] => ADP [cytoplasm] + Dextrin [cytoplasm] + H+ [cytoplasm] + phosphate [cytoplasm] | several | - | - | -
Deoxyribose transport via ABC system | ATP [cytoplasm] + 2-deoxy-D-ribose [extracellular] + H2O [cytoplasm] => ADP [cytoplasm] + 2-deoxy-D-ribose [cytoplasm] + H+ [cytoplasm] + phosphate [cytoplasm] | several | - | ERR2221291.contigs.RAST.CDS.538 and ERR2221291.contigs.RAST.CDS.536 and ERR2221291.contigs.RAST.CDS.537 and ERR2221291.contigs.RAST.CDS.539 | -
d_Serine transport via proton symport | H+ [extracellular] + D-serine [extracellular] <=> H+ [cytoplasm] + D-serine [cytoplasm] | several | - | ERR2221291.contigs.RAST.CDS.876 | -
D-Lactate Transport via Proton Symport | H+ [extracellular] + D-lactate [extracellular] <=> H+ [cytoplasm] + D-lactate [cytoplasm] | several | - | - | -
ethanesulfonate transport via ABC system | ATP [cytoplasm] + ethanesulfonate [extracellular] + H2O [cytoplasm] => ADP [cytoplasm] + ethanesulfonate [cytoplasm] + H+ [cytoplasm] + phosphate [cytoplasm] | several | - | unknown gene and ERR2221291.contigs.RAST.CDS.1075 and ERR2221291.contigs.RAST.CDS.1076 | -
ethanol reversible transport via proton symport | Ethanol [extracellular] + H+ [extracellular] <=> Ethanol [cytoplasm] + H+ [cytoplasm] | several | - | - | -
iron (II) transport via ABC system | ATP [cytoplasm] + Fe2+ [extracellular] + H2O [cytoplasm] => ADP [cytoplasm] + Fe2+ [cytoplasm] + H+ [cytoplasm] + phosphate [cytoplasm] | several | - | ERR2221291.contigs.RAST.CDS.1317 | -
iron (III) transport via ABC system | ATP [cytoplasm] + Fe3+ [extracellular] + H2O [cytoplasm] => ADP [cytoplasm] + Fe3+ [cytoplasm] + H+ [cytoplasm] + phosphate [cytoplasm] | several | 3.6.3.30 | - | -
formate transport via diffusion | Formate [extracellular] <=> Formate [cytoplasm] | several | - | - | -
D-fructose transport via PEP:Pyr PTS | D-Fructose [extracellular] + Phosphoenolpyruvate [cytoplasm] => D-Fructose 1-phosphate [cytoplasm] + Pyruvate [cytoplasm] | several | - | (ERR2221291.contigs.RAST.CDS.2104 or ERR2221291.contigs.RAST.CDS.2747) and unknown gene and (ERR2221291.contigs.RAST.CDS.1752 or ERR2221291.contigs.RAST.CDS.2747) and ERR2221291.contigs.RAST.CDS.2340 and ERR2221291.contigs.RAST.CDS.2747 | -
Transport of D-Fructose via Uniport | D-Fructose [extracellular] <=> D-Fructose [cytoplasm] | several | - | - | -
Galactitol transport via PEP:Pyr PTS | galactitol [extracellular] + Phosphoenolpyruvate [cytoplasm] => Galactitol 1-phosphate [cytoplasm] + Pyruvate [cytoplasm] | several | - | (ERR2221291.contigs.RAST.CDS.2148 or ERR2221291.contigs.RAST.CDS.2211 or ERR2221291.contigs.RAST.CDS.570) and (ERR2221291.contigs.RAST.CDS.571 or ERR2221291.contigs.RAST.CDS.2210 or ERR2221291.contigs.RAST.CDS.2146 or ERR2221291.contigs.RAST.CDS.2195) and unknown gene and ERR2221291.contigs.RAST.CDS.2340 and (ERR2221291.contigs.RAST.CDS.2147 or ERR2221291.contigs.RAST.CDS.572 or ERR2221291.contigs.RAST.CDS.2212 or ERR2221291.contigs.RAST.CDS.2197 or ERR2221291.contigs.RAST.CDS.1744) | -
D-glucosamine transport via PEP:Pyr PTS | D-Glucosamine [extracellular] + Phosphoenolpyruvate [cytoplasm] => D-Glucosamine 6-phosphate [cytoplasm] + Pyruvate [cytoplasm] | several | - | unknown gene and ERR2221291.contigs.RAST.CDS.2340 | -
gbbtn[c] ABC transport | ATP [cytoplasm] + gamma-butyrobetaine [extracellular] + H2O [cytoplasm] => ADP [cytoplasm] + gamma-butyrobetaine [cytoplasm] + H+ [cytoplasm] + phosphate [cytoplasm] | several | - | unknown gene and ERR2221291.contigs.RAST.CDS.236 and ERR2221291.contigs.RAST.CDS.237 | -
D-gluconate transport via proton symport, reversible | D-gluconate [extracellular] + H+ [extracellular] <=> D-gluconate [cytoplasm] + H+ [cytoplasm] | several | - | ERR2221291.contigs.RAST.CDS.1796 | -
D-glucose transport via ABC system | ATP [cytoplasm] + D-glucose [extracellular] + H2O [cytoplasm] => ADP [cytoplasm] + D-glucose [cytoplasm] + H+ [cytoplasm] + phosphate [cytoplasm] | several | 3.6.3.17 | ERR2221291.contigs.RAST.CDS.372 or ERR2221291.contigs.RAST.CDS.384 | -
D-glucose transport via PEP:Pyr PTS | D-glucose [extracellular] + Phosphoenolpyruvate [cytoplasm] => D-Glucose 6-phosphate [cytoplasm] + Pyruvate [cytoplasm] | several | - | unknown genes and ERR2221291.contigs.RAST.CDS.2340 and unknown gene) or (ERR2221291.contigs.RAST.CDS.2163 and ERR2221291.contigs.RAST.CDS.2163) | -
L-glutamine transport via ABC system | ATP [cytoplasm] + L-glutamine [extracellular] + H2O [cytoplasm] => ADP [cytoplasm] + L-glutamine [cytoplasm] + H+ [cytoplasm] + phosphate [cytoplasm] | several | 3.6.3.21 | (ERR2221291.contigs.RAST.CDS.1984 or ERR2221291.contigs.RAST.CDS.3003) and (ERR2221291.contigs.RAST.CDS.3001 or ERR2221291.contigs.RAST.CDS.1982 or ERR2221291.contigs.RAST.CDS.3000 or ERR2221291.contigs.RAST.CDS.1983) and (ERR2221291.contigs.RAST.CDS.1982 or ERR2221291.contigs.RAST.CDS.3002 or ERR2221291.contigs.RAST.CDS.1983) | -
L-glutamate transport via proton symport, reversible | L-glutamate [extracellular] + H+ [extracellular] <=> L-glutamate [cytoplasm] + H+ [cytoplasm] | several | - | - | -
Glycyl-L-asparagine transport via ABC system | ATP [cytoplasm] + Glycyl-L-asparagine [extracellular] + H2O [cytoplasm] => ADP [cytoplasm] + Glycyl-L-asparagine [cytoplasm] + H+ [cytoplasm] + phosphate [cytoplasm] | several | - | ERR2221291.contigs.RAST.CDS.2489 or ERR2221291.contigs.RAST.CDS.3062 or ERR2221291.contigs.RAST.CDS.1239 or ERR2221291.contigs.RAST.CDS.1242 or ERR2221291.contigs.RAST.CDS.3064 or ERR2221291.contigs.RAST.CDS.2491 or ERR2221291.contigs.RAST.CDS.2488 or ERR2221291.contigs.RAST.CDS.1240 or ERR2221291.contigs.RAST.CDS.3063 or ERR2221291.contigs.RAST.CDS.2037 or ERR2221291.contigs.RAST.CDS.2887 or ERR2221291.contigs.RAST.CDS.1860 or ERR2221291.contigs.RAST.CDS.1244 or ERR2221291.contigs.RAST.CDS.3066 or ERR2221291.contigs.RAST.CDS.558 or ERR2221291.contigs.RAST.CDS.2492 | -
Glycyl-L-aspartate transport via ABC system | ATP [cytoplasm] + Glycyl-L-aspartate [extracellular] + H2O [cytoplasm] => ADP [cytoplasm] + Glycyl-L-aspartate [cytoplasm] + H+ [cytoplasm] + phosphate [cytoplasm] | several | - | ERR2221291.contigs.RAST.CDS.1239 or ERR2221291.contigs.RAST.CDS.3062 or ERR2221291.contigs.RAST.CDS.2489 or ERR2221291.contigs.RAST.CDS.2491 or ERR2221291.contigs.RAST.CDS.1242 or ERR2221291.contigs.RAST.CDS.3064 or ERR2221291.contigs.RAST.CDS.3063 or ERR2221291.contigs.RAST.CDS.1240 or ERR2221291.contigs.RAST.CDS.2488 or ERR2221291.contigs.RAST.CDS.1244 or ERR2221291.contigs.RAST.CDS.2492 or ERR2221291.contigs.RAST.CDS.3066 or ERR2221291.contigs.RAST.CDS.558 or ERR2221291.contigs.RAST.CDS.2037 or ERR2221291.contigs.RAST.CDS.1860 or ERR2221291.contigs.RAST.CDS.2887 | -
Glycine betaine transport via ABC system | ATP [cytoplasm] + glycine betaine [extracellular] + H2O [cytoplasm] => ADP [cytoplasm] + glycine betaine [cytoplasm] + H+ [cytoplasm] + phosphate [cytoplasm] | several | - | (unknown gene and ERR2221291.contigs.RAST.CDS.237 and ERR2221291.contigs.RAST.CDS.236) or ERR2221291.contigs.RAST.CDS.530 or ERR2221291.contigs.RAST.CDS.1715 or ERR2221291.contigs.RAST.CDS.2248 or ERR2221291.contigs.RAST.CDS.531 or ERR2221291.contigs.RAST.CDS.2247 or ERR2221291.contigs.RAST.CDS.237 | -
sn-Glycerol 3-phosphate transport via ABC system | ATP [cytoplasm] + Glycerol 3-phosphate [extracellular] + H2O [cytoplasm] => ADP [cytoplasm] + Glycerol 3-phosphate [cytoplasm] + H+ [cytoplasm] + phosphate [cytoplasm] | several | 3.6.3.20 | ERR2221291.contigs.RAST.CDS.2069 or ERR2221291.contigs.RAST.CDS.2072 or ERR2221291.contigs.RAST.CDS.1992 or ERR2221291.contigs.RAST.CDS.381 or ERR2221291.contigs.RAST.CDS.586 or ERR2221291.contigs.RAST.CDS.2071 or ERR2221291.contigs.RAST.CDS.2070 | -
Gly-Cys ABC transporter | ATP [cytoplasm] + Gly-Cys [extracellular] + H2O [cytoplasm] => ADP [cytoplasm] + Gly-Cys [cytoplasm] + H+ [cytoplasm] + phosphate [cytoplasm] | several | - | ERR2221291.contigs.RAST.CDS.2489 or ERR2221291.contigs.RAST.CDS.3062 or ERR2221291.contigs.RAST.CDS.1239 or ERR2221291.contigs.RAST.CDS.3064 or ERR2221291.contigs.RAST.CDS.1242 or ERR2221291.contigs.RAST.CDS.2491 or ERR2221291.contigs.RAST.CDS.2488 or ERR2221291.contigs.RAST.CDS.1240 or ERR2221291.contigs.RAST.CDS.3063 or ERR2221291.contigs.RAST.CDS.3066 or ERR2221291.contigs.RAST.CDS.558 or ERR2221291.contigs.RAST.CDS.2492 or ERR2221291.contigs.RAST.CDS.1244 or ERR2221291.contigs.RAST.CDS.2887 or ERR2221291.contigs.RAST.CDS.1860 or ERR2221291.contigs.RAST.CDS.2037 | -
Glycerol Transport via Channel | Glycerol [cytoplasm] <=> Glycerol [extracellular] | several | - | ERR2221291.contigs.RAST.CDS.225 or ERR2221291.contigs.RAST.CDS.793 | -
Glycyl-L-glutamine transport via ABC system | ATP [cytoplasm] + Glycyl-L-glutamine [extracellular] + H2O [cytoplasm] => ADP [cytoplasm] + Glycyl-L-glutamine [cytoplasm] + H+ [cytoplasm] + phosphate [cytoplasm] | several | - | ERR2221291.contigs.RAST.CDS.3062 or ERR2221291.contigs.RAST.CDS.1239 or ERR2221291.contigs.RAST.CDS.2489 or ERR2221291.contigs.RAST.CDS.2491 or ERR2221291.contigs.RAST.CDS.1242 or ERR2221291.contigs.RAST.CDS.3064 or ERR2221291.contigs.RAST.CDS.2488 or ERR2221291.contigs.RAST.CDS.3063 or ERR2221291.contigs.RAST.CDS.1240 or ERR2221291.contigs.RAST.CDS.1244 or ERR2221291.contigs.RAST.CDS.558 or ERR2221291.contigs.RAST.CDS.3066 or ERR2221291.contigs.RAST.CDS.2492 or ERR2221291.contigs.RAST.CDS.2037 or ERR2221291.contigs.RAST.CDS.2887 or ERR2221291.contigs.RAST.CDS.1860 | -
Glycyl-L-glutamate transport via ABC system | ATP [cytoplasm] + Glycyl-L-glutamate [extracellular] + H2O [cytoplasm] => ADP [cytoplasm] + Glycyl-L-glutamate [cytoplasm] + H+ [cytoplasm] + phosphate [cytoplasm] | several | - | ERR2221291.contigs.RAST.CDS.2489 or ERR2221291.contigs.RAST.CDS.3062 or ERR2221291.contigs.RAST.CDS.1239 or ERR2221291.contigs.RAST.CDS.2491 or ERR2221291.contigs.RAST.CDS.1242 or ERR2221291.contigs.RAST.CDS.3064 or ERR2221291.contigs.RAST.CDS.1240 or ERR2221291.contigs.RAST.CDS.3063 or ERR2221291.contigs.RAST.CDS.2488 or ERR2221291.contigs.RAST.CDS.1860 or ERR2221291.contigs.RAST.CDS.2887 or ERR2221291.contigs.RAST.CDS.2037 or ERR2221291.contigs.RAST.CDS.2492 or ERR2221291.contigs.RAST.CDS.3066 or ERR2221291.contigs.RAST.CDS.558 or ERR2221291.contigs.RAST.CDS.1244 | -
Transport of Glycylleucine by the Apical Pept1 Amino Acid Transporters | Glycylleucine [extracellular] + H+ [extracellular] => Glycylleucine [cytoplasm] + H+ [cytoplasm] | several | - | ERR2221291.contigs.RAST.CDS.1239 or ERR2221291.contigs.RAST.CDS.3062 or ERR2221291.contigs.RAST.CDS.2489 or ERR2221291.contigs.RAST.CDS.1242 or ERR2221291.contigs.RAST.CDS.3064 or ERR2221291.contigs.RAST.CDS.2491 or ERR2221291.contigs.RAST.CDS.2488 or ERR2221291.contigs.RAST.CDS.1240 or ERR2221291.contigs.RAST.CDS.3063 or ERR2221291.contigs.RAST.CDS.2492 or ERR2221291.contigs.RAST.CDS.558 or ERR2221291.contigs.RAST.CDS.3066 or ERR2221291.contigs.RAST.CDS.1244 or ERR2221291.contigs.RAST.CDS.1860 or ERR2221291.contigs.RAST.CDS.2887 or ERR2221291.contigs.RAST.CDS.2037 | -

Subsystem: Transport, extracellular